Organism: Flammeovirga pectinis. Proteins placed by automatic annotation (unreviewed entries).

Other members. Genes: EI427_13230 (A0A3Q9FLZ6)

Pathway: purine nucleoside salvage (purine metabolism) in Flammeovirga pectinis.
